Organism: Pantoea alhagi. Proteins placed by automatic annotation (unreviewed entries).

Sub-pathway: lipid IV(A) from (3R)-3-hydroxytetradecanoyl-[acyl-carrier-protein] and UDP-N-acetyl-alpha-D-glucosamine
Step 1 of 6: acyl-[acyl-carrier-protein]--UDP-N-acetylglucosamine O-acyltransferase (EC 2.3.1.129). Genes: lpxA (B1H58_03015, A0A1W6B1X2)
  a (3R)-hydroxyacyl-[ACP] + UDP-N-acetyl-alpha-D-glucosamine = a UDP-3-O-[(3R)-3-hydroxyacyl]-N-acetyl-alpha-D-glucosamine + holo-[ACP] [RHEA:67812]
Step 2 of 6: UDP-3-O-acyl-N-acetylglucosamine deacetylase (EC 3.5.1.108). Genes: lpxC (B1H58_03495, A0A1W6BAS6)
  a UDP-3-O-[(3R)-3-hydroxyacyl]-N-acetyl-alpha-D-glucosamine + H2O = a UDP-3-O-[(3R)-3-hydroxyacyl]-alpha-D-glucosamine + acetate [RHEA:67816]
Step 3 of 6: UDP-3-O-(3-hydroxymyristoyl)glucosamine N-acyltransferase (EC 2.3.1.191). Genes: lpxD (B1H58_03025, A0A1W6B1W7)
  a UDP-3-O-[(3R)-3-hydroxyacyl]-alpha-D-glucosamine + a (3R)-hydroxyacyl-[ACP] = a UDP-2-N,3-O-bis[(3R)-3-hydroxyacyl]-alpha-D-glucosamine + holo-[ACP] + H(+) [RHEA:53836]
  UDP-3-O-[(3R)-3-hydroxytetradecanoyl]-alpha-D-glucosamine + (3R)-hydroxytetradecanoyl-[ACP] = UDP-2-N,3-O-bis[(3R)-3-hydroxytetradecanoyl]-alpha-D-glucosamine + holo-[ACP] + H(+) [RHEA:17817]
Step 4 of 6: UDP-2,3-diacylglucosamine diphosphatase (EC 3.6.1.54). Genes: lpxH (B1H58_01590, A0A1W6B155)
  UDP-2-N,3-O-bis[(3R)-3-hydroxytetradecanoyl]-alpha-D-glucosamine + H2O = 2-N,3-O-bis[(3R)-3-hydroxytetradecanoyl]-alpha-D-glucosaminyl 1-phosphate + UMP + 2 H(+) [RHEA:25213]
Step 5 of 6: lipid-A-disaccharide synthase (EC 2.4.1.182). Genes: lpxB (B1H58_03010, A0A1W6B1V8)
  a lipid X + a UDP-2-N,3-O-bis[(3R)-3-hydroxyacyl]-alpha-D-glucosamine = a lipid A disaccharide + UDP + H(+) [RHEA:67828]
  2-N,3-O-bis[(3R)-3-hydroxytetradecanoyl]-alpha-D-glucosaminyl 1-phosphate + UDP-2-N,3-O-bis[(3R)-3-hydroxytetradecanoyl]-alpha-D-glucosamine = lipid A disaccharide (E. coli) + UDP + H(+) [RHEA:22668]
Step 6 of 6: tetraacyldisaccharide 4'-kinase (EC 2.7.1.130). Genes: lpxK (B1H58_00170, A0A1W6B0F2)
  a lipid A disaccharide + ATP = a lipid IVA + ADP + H(+) [RHEA:67840]

Pathway: lipid IV(A) biosynthesis (glycolipid biosynthesis) in Pantoea alhagi.
